A KEGG organism pathway
Organism: Aliiglaciecola sp. LCG003 (Prokaryotes > Bacteria > other Gammaproteobacteria > Aliiglaciecola)
The steps and any description are KEGG's general ones. This genome's genes are matched to them by orthology.

[Reactions]
- L-Aspartate => 4-Phospho-L-aspartate. ATP + L-Aspartate <=> ADP + 4-Phospho-L-aspartate (R00480, EC 2.7.2.4). Catalysed by aspartate kinase: lysC (QR722_03875); bifunctional aspartokinase / homoserine dehydrogenase 1: thrA (QR722_15230).
- Sulfate => Adenylyl sulfate. ATP + Sulfate <=> Diphosphate + Adenylyl sulfate (R00529, EC 2.7.7.4). Catalysed by sulfate adenylyltransferase subunit 1: cysN (QR722_13050); sulfate adenylyltransferase subunit 2: cysD (QR722_13035).
- Pyruvate + L-Aspartate 4-semialdehyde => (2S,4S)-4-Hydroxy-2,3,4,5-tetrahydrodipicolinate. L-Aspartate 4-semialdehyde + Pyruvate <=> (2S,4S)-4-Hydroxy-2,3,4,5-tetrahydrodipicolinate + H2O (R10147, EC 4.3.3.7). Catalysed by 4-hydroxy-tetrahydrodipicolinate synthase: dapA (QR722_09010).
- (2S,4S)-4-Hydroxy-2,3,4,5-tetrahydrodipicolinate => 2,3,4,5-Tetrahydrodipicolinate. 2,3,4,5-Tetrahydrodipicolinate + NAD+ + H2O <=> (2S,4S)-4-Hydroxy-2,3,4,5-tetrahydrodipicolinate + NADH + H+ (R04198, EC 1.17.1.8). Catalysed by 4-hydroxy-tetrahydrodipicolinate reductase: dapB (QR722_11785).
- (2S,4S)-4-Hydroxy-2,3,4,5-tetrahydrodipicolinate => 2,3,4,5-Tetrahydrodipicolinate. 2,3,4,5-Tetrahydrodipicolinate + NADP+ + H2O <=> (2S,4S)-4-Hydroxy-2,3,4,5-tetrahydrodipicolinate + NADPH + H+ (R04199, EC 1.17.1.8). Catalysed by 4-hydroxy-tetrahydrodipicolinate reductase: dapB.

[Other genes on the map]
- QR722_13200: aspartate-semialdehyde dehydrogenase [K00133; EC 1.2.1.11]

Name of this pathway: Monobactam biosynthesis - Aliiglaciecola sp. LCG003
KEGG pathway alii00261
Class: Metabolism > Biosynthesis of other secondary metabolites
